Organism: Corallococcus interemptor. Proteins placed by automatic annotation (unreviewed entries).

Sub-pathway: (S)-ureidoglycolate from allantoate (aminidohydrolase route)
Step 1 of 1: allantoicase (EC 3.5.3.4). Genes: alc (D7X96_02330, A0A3A8R7L7)
  allantoate + H2O = (S)-ureidoglycolate + urea [RHEA:11016]

Pathway: (S)-allantoin degradation (nitrogen metabolism) in Corallococcus interemptor.
